One subsystem of Path2Models BMID000000141466, a genome-scale metabolic model of Pediculus humanus subsp. corporis: 4 reactions and 5 genes.
The model assigns no subsystems; reactions are grouped by the KEGG pathway of their KEGG reaction, so a group may be only a fragment of its pathway. Arrows are two-way because the pipeline did not curate directions.

1. ATP:FMN adenylyltransferase, EC 2.7.7.2
   H(+) + ATP + flavin mononucleotide <-> diphosphate(3-) + FAD  (intracellular)
   Genes: Phum_PHUM294370

2. riboflavin-5-phosphate phosphohydrolase (acid optimum), EC 3.1.3.-, 3.1.3.2
   H2O + flavin mononucleotide <-> riboflavin + phosphate  (intracellular)
   Genes: Phum_PHUM447820 or Phum_PHUM490660 or Phum_PHUM576780

3. ATP:riboflavin 5'-phosphotransferase, EC 2.7.1.26
   H(+) + flavin mononucleotide + ADP <-> riboflavin + ATP  (intracellular)
   Genes: Phum_PHUM450170

4. CTP:riboflavin 5'-phosphotransferase, EC 2.7.1.161
   H(+) + CDP + flavin mononucleotide <-> riboflavin + CTP(3-)  (intracellular)
   Genes: Phum_PHUM450170

Subsystem: Riboflavin metabolism